Organism: Dianthus caryophyllus
Source: PlantRegMap
Method: promoter scan with the factor's binding motif, no further support

Genes with the motif in their promoter (348):
Dca28166, Dca27726, Dca41440, Dca35418, Dca43727, Dca54248, Dca9213, Dca49171, Dca46764, Dca22867, Dca37559, Dca12862, Dca1629, Dca7902, Dca51209, Dca60239, Dca28413, Dca27094, Dca47297, Dca1385, Dca5971, Dca20703, Dca59454, Dca34518, Dca51166,
Dca30902, Dca6136, Dca21564, Dca29097, Dca55842, Dca42632, Dca27427, Dca60594, Dca12608, Dca776, Dca48091, Dca34239, Dca15827, Dca61122, Dca12008, Dca3162, Dca38057, Dca34000, Dca21137, Dca26863, Dca56089, Dca50976, Dca1879, Dca55327, Dca33252,
Dca54668, Dca57376, Dca53644, Dca44039, Dca42864, Dca26808, Dca34544, Dca36012, Dca51302, Dca45082, Dca16463, Dca9444, Dca22766, Dca31689, Dca53300, Dca40449, Dca21045, Dca30121, Dca735, Dca16214, Dca59507, Dca38874, Dca49602, Dca11112, Dca61674,
Dca59865, Dca26757, Dca14901, Dca51417, Dca51246, Dca24024, Dca22306, Dca61074, Dca50218, Dca41976, Dca32760, Dca28500, Dca44767, Dca37644, Dca12509, Dca45634, Dca1869, Dca49737, Dca53351, Dca60828, Dca16833, Dca49689, Dca17960, Dca61104, Dca432,
Dca21501, Dca56422, Dca13788, Dca51975, Dca49762, Dca45115, Dca25273, Dca27110, Dca51373, Dca14829, Dca48014, Dca57792, Dca31157, Dca5806, Dca44267, Dca29884, Dca62443, Dca16942, Dca46281, Dca12806, Dca163, Dca41167, Dca53307, Dca61349, Dca31817,
Dca33999, Dca59033, Dca30170, Dca51595, Dca54686, Dca17482, Dca57830, Dca61673, Dca8209, Dca21384, Dca56234, Dca53326, Dca4732, Dca37060, Dca47705, Dca498, Dca27575, Dca21793, Dca15224, Dca24611, Dca18058, Dca10944, Dca19861, Dca60211, Dca58236,
Dca57028, Dca40555, Dca16414, Dca25753, Dca20940, Dca36269, Dca33978, Dca57338, Dca35994, Dca39605, Dca35543, Dca53177, Dca36042, Dca15916, Dca21259, Dca27816, Dca54979, Dca46227, Dca4618, Dca1005, Dca24781, Dca39732, Dca41019, Dca5570, Dca17397,
Dca33800, Dca59400, Dca30747, Dca52486, Dca25142, Dca42679, Dca46465, Dca4418, Dca33772, Dca21880, Dca18799, Dca30443, Dca61711, Dca6299, Dca11805, Dca3450, Dca26063, Dca40447, Dca55725, Dca5404, Dca46315, Dca7147, Dca54803, Dca33032, Dca56917,
Dca17163, Dca29413, Dca24563, Dca20267, Dca30748, Dca61325, Dca46167, Dca9808, Dca39629, Dca59123, Dca24376, Dca36187, Dca40824, Dca15873, Dca28163, Dca46371, Dca9577, Dca236, Dca59722, Dca50477, Dca15267, Dca39803, Dca36264, Dca28221, Dca27480,
Dca32763, Dca52829, Dca26207, Dca47862, Dca58927, Dca3309, Dca61296, Dca56890, Dca13039, Dca23432, Dca22485, Dca26118, Dca26781, Dca38400, Dca46878, Dca39329, Dca50921, Dca20901, Dca9998, Dca50560, Dca31604, Dca36103, Dca35761, Dca55219, Dca27701,
Dca18362, Dca59480, Dca33577, Dca18707, Dca57434, Dca2696, Dca48964, Dca49396, Dca29696, Dca3836, Dca34679, Dca9240, Dca3527, Dca43138, Dca54914, Dca30438, Dca46876, Dca5647, Dca40554, Dca5226, Dca17859, Dca38154, Dca24405, Dca44518, Dca31397,
Dca2231, Dca2644, Dca50847, Dca11878, Dca26598, Dca32615, Dca38250, Dca50488, Dca35319, Dca47787, Dca36873, Dca31569, Dca28414, Dca6666, Dca16262, Dca53920, Dca21776, Dca62181, Dca1680, Dca16975, Dca52105, Dca39446, Dca14717, Dca44005, Dca4326,
Dca7406, Dca55278, Dca20062, Dca32584, Dca59043, Dca14710, Dca1794, Dca5949, Dca19491, Dca8227, Dca26852, Dca3273, Dca39469, Dca7941, Dca59484, Dca13123, Dca14616, Dca22030, Dca29057, Dca52057, Dca43101, Dca11864, Dca57261, Dca15905, Dca46568,
Dca40445, Dca27981, Dca5126, Dca19915, Dca37809, Dca27698, Dca2005, Dca35193, Dca4325, Dca3608, Dca25347, Dca39251, Dca59048, Dca59170, Dca59469, Dca1751, Dca37875, Dca6378, Dca40988, Dca14695, Dca32021, Dca40207, Dca51196

Regulon: Dca39639 targets
